Organism: Vaccinium macrocarpon
Source: MapMan bin assignment (PLAZA 5.0)

Genes assigned to this bin (1):
- vmacro12909

MapMan bin: Protein translocation > nucleus > nucleocytoplasmic transport > nuclear pore complex (NPC) > inner ring > scaffold nucleoporin (CPR5)
Identifier: 23.5.1.1.2.4
Parent bin: Protein translocation > nucleus > nucleocytoplasmic transport > nuclear pore complex (NPC) > inner ring
